One subsystem of EMBL GEMs Caballeronia concitans, a genome-scale metabolic model of Caballeronia concitans: 95 reactions and 6 genes.
The model file names no subsystems; reactions are grouped by the subsystem or pathway that their identifiers have in BiGG, VMH, KEGG or MetaCyc, so a group may be only a fragment of its pathway.

reaction | equation | compartment | EC | gene rule | PMID
3 hydroxyphenylacetic acid transport via diffusion extracellular to periplasm | 3 Hydroxyphenylacetic acid [extracellular space] <-> 3 Hydroxyphenylacetic acid [periplasm] | several | - | WP_040052849.1 | -
Acetoacetate transport via diffusion (extracellular to periplasm) | Acetoacetate [extracellular space] <-> Acetoacetate [periplasm] | several | - | - | -
N-Acetyl-D-glucosamine transport via diffusion (extracellular to periplasm) | N-Acetyl-D-glucosamine [extracellular space] <-> N-Acetyl-D-glucosamine [periplasm] | several | - | - | -
O-Acetyl-L-serine transport via diffusion (extracellular to periplasm) | O-Acetyl-L-serine [extracellular space] <-> O-Acetyl-L-serine [periplasm] | several | - | - | -
Acetate transport via diffusion (extracellular to periplasm) | Acetate [extracellular space] <-> Acetate [periplasm] | several | - | WP_040052348.1 or WP_052449788.1 | -
Adenine transport via diffusion (extracellular to periplasm) | Adenine [extracellular space] <-> Adenine [periplasm] | several | - | - | -
Alpha-ketoglutarate transport via diffusion (extracellular to periplasm) | 2-Oxoglutarate [extracellular space] <-> 2-Oxoglutarate [periplasm] | several | - | - | -
Allantoin transport via diffusion (extracellular to periplasm) | Allantoin [extracellular space] <-> Allantoin [periplasm] | several | - | - | -
L-asparagine transport via diffusion (extracellular to periplasm) | L-Asparagine [extracellular space] <-> L-Asparagine [periplasm] | several | - | - | -
L-aspartate transport via diffusion (extracellular to periplasm) | L-Aspartate [extracellular space] <-> L-Aspartate [periplasm] | several | - | - | -
Butanesulfonate transport via diffusion (extracellular to periplasm) | Butanesulfonate [extracellular space] <-> Butanesulfonate [periplasm] | several | - | WP_040052348.1 or WP_052449788.1 | -
Butyrate transport via diffusion (extracellular to periplasm) | Butyrate (n-C4:0) [extracellular space] <-> Butyrate (n-C4:0) [periplasm] | several | - | WP_040052348.1 or WP_052449788.1 | -
Calcium (Ca+2) transport via diffusion (extracellular to periplasm) | Calcium [extracellular space] <-> Calcium [periplasm] | several | 3.6.3.8 | WP_040052348.1 or WP_052449788.1 | -
Cadmium (Cd+2) transport via diffusion (extracellular to periplasm) | Cadmium [extracellular space] <-> Cadmium [periplasm] | several | - | WP_040052348.1 or WP_052449788.1 | -
Cellobiose transport transport via diffusion extracellular to periplasm | Cellobiose [extracellular space] <-> Cellobiose [periplasm] | several | - | WP_040052849.1 | -
Cellobiose transport via permease | Cellobiose [periplasm] -> Cellobiose [cytosol] | several | - | - | -
Chloride (Cl-1) transport via diffusion (extracellular to periplasm) | Chloride [extracellular space] <-> Chloride [periplasm] | several | - | WP_040052348.1 or WP_052449788.1 | -
CO2 transport via diffusion (extracellular to periplasm) | CO2 [extracellular space] <-> CO2 [periplasm] | several | - | WP_040052348.1 or WP_052449788.1 | -
Cobalt (Co+2) transport via diffusion (extracellular to periplasm) | Co2+ [extracellular space] <-> Co2+ [periplasm] | several | - | WP_040052348.1 or WP_052449788.1 | -
L-carnitine transport via diffusion (extracellular to periplasm) | L-Carnitine [extracellular space] <-> L-Carnitine [periplasm] | several | - | - | -
Copper (Cu+2) transport via diffusion (extracellular to periplasm) | Cu2+ [extracellular space] <-> Cu2+ [periplasm] | several | - | WP_040052348.1 or WP_052449788.1 | -
D-arabinose transport via diffusion (extracellular to periplasm) | D Arabinose [extracellular space] <-> D Arabinose [periplasm] | several | - | WP_040052849.1 | -
Decanoate transport via diffusion (extracellular to periplasm) | Decanoate (n-C10:0) [extracellular space] <-> Decanoate (n-C10:0) [periplasm] | several | - | - | -
2-dehydro-3-deoxy-D-gluconate transport via diffusion (extracellular to periplasm) | 2-Dehydro-3-deoxy-D-gluconate [extracellular space] <-> 2-Dehydro-3-deoxy-D-gluconate [periplasm] | several | - | - | -
D-lactate transport via diffusion (extracellular to periplasm) | D-Lactate [extracellular space] <-> D-Lactate [periplasm] | several | - | - | -
Ethanesulfonate transport via diffusion (extracellular to periplasm) | Ethanesulfonate [extracellular space] <-> Ethanesulfonate [periplasm] | several | - | WP_040052348.1 or WP_052449788.1 | -
Ethanol transport via diffusion (extracellular to periplasm) | Ethanol [extracellular space] <-> Ethanol [periplasm] | several | - | WP_040052348.1 or WP_052449788.1 | -
Iron (II) transport via diffusion (extracellular to periplasm) | Fe2+ [extracellular space] <-> Fe2+ [periplasm] | several | - | WP_040052348.1 or WP_052449788.1 | -
Iron (III) transport via diffusion (extracellular to periplasm) | Fe3+ [extracellular space] <-> Fe3+ [periplasm] | several | - | WP_040052348.1 or WP_052449788.1 | -
Formate transport via diffusion (extracellular to periplasm) | Formate [extracellular space] <-> Formate [periplasm] | several | - | WP_040052348.1 or WP_052449788.1 | -
D-fructose transport via diffusion (extracellular to periplasm) | D-Fructose [extracellular space] <-> D-Fructose [periplasm] | several | - | - | -
Fumarate transport via diffusion (extracellular to periplasm) | Fumarate [extracellular space] <-> Fumarate [periplasm] | several | - | - | -
Glycero-3-phosphocholine transport via diffusion (extracellular to periplasm) | Sn-Glycero-3-phosphocholine [extracellular space] <-> Sn-Glycero-3-phosphocholine [periplasm] | several | - | - | -
Glycero-3-phospho-1-inositol transport via diffusion (extracellular to periplasm) | Sn-Glycero-3-phospho-1-inositol [extracellular space] <-> Sn-Glycero-3-phospho-1-inositol [periplasm] | several | - | - | -
Glycerophosphserine transport via diffusion (extracellular to periplasm) | Glycerophosphoserine [extracellular space] <-> Glycerophosphoserine [periplasm] | several | - | - | -
Beta D-galactose transport via diffusion (extracellular to periplasm) | Beta D-Galactose [extracellular space] <-> Beta D-Galactose [periplasm] | several | - | - | -
L-galactonate transport via diffusion (extracellular to periplasm) | L-Galactonate [extracellular space] <-> L-Galactonate [periplasm] | several | - | - | -
D-galactarte transport via diffusion (extracellular to periplasm) | D-Galactarate [extracellular space] <-> D-Galactarate [periplasm] | several | - | - | -
D-galacturonate transport via diffusion (extracellular to periplasm) | D-Galacturonate [extracellular space] <-> D-Galacturonate [periplasm] | several | - | WP_040052348.1 or WP_052449788.1 | -
D-glucarate transport via diffusion (extracellular to periplasm) | D-Glucarate [extracellular space] <-> D-Glucarate [periplasm] | several | - | - | -
D-glucuronat transport via diffusion (extracellular to periplasm) | D-Glucuronate [extracellular space] <-> D-Glucuronate [periplasm] | several | - | WP_040052348.1 or WP_052449788.1 | -
L-glutamine transport via diffusion (extracellular to periplasm) | L-Glutamine [extracellular space] <-> L-Glutamine [periplasm] | several | - | - | -
L-glutamate transport via diffusion (extracellular to periplasm) | L-Glutamate [extracellular space] <-> L-Glutamate [periplasm] | several | - | WP_040050967.1 | -
Glycine betaine transport via diffusion (extracellular to periplasm) | Glycine betaine [extracellular space] <-> Glycine betaine [periplasm] | several | - | - | -
Glycerol-2-phosphate transport via diffusion (extracellular to periplasm) | Glycerol 2-phosphate [extracellular space] <-> Glycerol 2-phosphate [periplasm] | several | - | - | -
D-glycerate transport via diffusion (extracellular to periplasm) | (R)-Glycerate [extracellular space] <-> (R)-Glycerate [periplasm] | several | - | - | -
Glycerol transport via diffusion (extracellular to periplasm) | Glycerol [extracellular space] <-> Glycerol [periplasm] | several | - | WP_040052348.1 or WP_052449788.1 | -
Glycine transport via diffusion (extracellular to periplasm) | Glycine [extracellular space] <-> Glycine [periplasm] | several | - | WP_040050967.1 | -
H2O transport via diffusion (extracellular to periplasm) | H2O [extracellular space] <-> H2O [periplasm] | several | - | WP_040049508.1 or WP_040052348.1 or WP_052449788.1 or WP_087128761.1 (can also be spontaneous) | -
Hydrogen transport via diffusion (extracellular to periplasm) | H2 [extracellular space] <-> H2 [periplasm] | several | - | WP_040052348.1 or WP_052449788.1 | -
Proton transport via diffusion (extracellular to periplasm) | H+ [extracellular space] <-> H+ [periplasm] | several | - | WP_040052348.1 or WP_052449788.1 | -
Hypoxanthine transport via diffusion (extracellular to periplasm) | Hypoxanthine [extracellular space] <-> Hypoxanthine [periplasm] | several | - | WP_040052348.1 or WP_052449788.1 | -
Citrate transport via diffusion extracellular to periplasm | Isocitrate [extracellular space] <-> Isocitrate [periplasm] | several | - | - | -
L-isoleucine transport via diffusion (extracellular to periplasm) | L-Isoleucine [extracellular space] <-> L-Isoleucine [periplasm] | several | - | WP_040052348.1 or WP_052449788.1 | -
Isethionate transport via diffusion (extracellular to periplasm) | Isethionic acid [extracellular space] <-> Isethionic acid [periplasm] | several | - | WP_040052348.1 or WP_052449788.1 | -
Potassium transport via diffusion (extracellular to periplasm) | Potassium [extracellular space] <-> Potassium [periplasm] | several | - | WP_040052348.1 or WP_052449788.1 | -
L-leucine transport via diffusion (extracellular to periplasm) | L-Leucine [extracellular space] <-> L-Leucine [periplasm] | several | - | WP_040052348.1 or WP_052449788.1 | -
L-lactate transport via diffusion (extracellular to periplasm) | L-Lactate [extracellular space] <-> L-Lactate [periplasm] | several | - | - | -
L-lysine transport via diffusion (extracellular to periplasm) | L-Lysine [extracellular space] <-> L-Lysine [periplasm] | several | - | WP_040052348.1 or WP_052449788.1 | -
D-Malate transport via diffusion (extracellular to periplasm) | D-Malate [extracellular space] <-> D-Malate [periplasm] | several | - | - | -
Melibiose transport via diffusion (extracellular to periplasm) | Melibiose [extracellular space] <-> Melibiose [periplasm] | several | - | - | -
Methanol transport via diffusion (extracellular to periplasm) | Methanol [extracellular space] <-> Methanol [periplasm] | several | - | WP_040052348.1 or WP_052449788.1 | -
Magnesium (Mg+2) transport via diffusion (extracellular to periplasm) | Magnesium [extracellular space] <-> Magnesium [periplasm] | several | - | WP_040052348.1 or WP_052449788.1 | -
Manganese (Mn+2) transport via diffusion (extracellular to periplasm) | Mn2+ [extracellular space] <-> Mn2+ [periplasm] | several | - | WP_040052348.1 or WP_052449788.1 | -
Molybdate transport via diffusion (extracellular to periplasm) | Molybdate [extracellular space] <-> Molybdate [periplasm] | several | - | WP_040052348.1 or WP_052449788.1 | -
Methanesulfonate transport via diffusion (extracellular to periplasm) | Methanesulfonate [extracellular space] <-> Methanesulfonate [periplasm] | several | - | WP_040052348.1 or WP_052449788.1 | -
Sodium transport via diffusion (extracellular to periplasm) | Sodium [extracellular space] <-> Sodium [periplasm] | several | - | WP_040052348.1 or WP_052449788.1 | -
Ammonia transport via diffusion (extracellular to periplasm) | Ammonium [extracellular space] <-> Ammonium [periplasm] | several | - | WP_040052348.1 or WP_052449788.1 (can also be spontaneous) | -
Nickel transport via diffusion (extracellular to periplasm) | Nickel [extracellular space] <-> Nickel [periplasm] | several | - | WP_040052348.1 or WP_052449788.1 | -
Nitrite transport via diffusion (extracellular to periplasm) | Nitrite [extracellular space] <-> Nitrite [periplasm] | several | - | WP_040052348.1 or WP_052449788.1 | -
Nitrate transport via diffusion (extracellular to periplasm) | Nitrate [extracellular space] <-> Nitrate [periplasm] | several | - | WP_040052348.1 or WP_052449788.1 | -
Oxaloacetate transport via diffusion extracellular to periplasm | Oxaloacetate [extracellular space] <-> Oxaloacetate [periplasm] | several | 5.3.2.2 | - | -
Octanoate transport via diffusion (extracellular to periplasm) | Octanoate (n-C8:0) [extracellular space] <-> Octanoate (n-C8:0) [periplasm] | several | - | - | -
Ornithine transport via diffusion (extracellular to periplasm) | Ornithine [extracellular space] <-> Ornithine [periplasm] | several | - | - | -
Orotate transport via diffusion (extracellular to periplasm) | Orotate [extracellular space] <-> Orotate [periplasm] | several | - | - | -
L-phenylalanine transport via diffusion (extracellular to periplasm) | L-Phenylalanine [extracellular space] <-> L-Phenylalanine [periplasm] | several | - | - | -
Phosphate transport via diffusion (extracellular to periplasm) | Phosphate [extracellular space] <-> Phosphate [periplasm] | several | - | WP_040052348.1 or WP_052449788.1 | -
Propionate transport via diffusion | Propionate (n-C3:0) [extracellular space] <-> Propionate (n-C3:0) [periplasm] | several | - | WP_040052348.1 or WP_052449788.1 | -
L-Prolinylglycine transport via diffusion (extracellular to periplasm) | L-Prolinylglycine [extracellular space] <-> L-Prolinylglycine [periplasm] | several | - | - | -
Putrescine transport via diffusion (extracellular to periplasm) | Putrescine [extracellular space] <-> Putrescine [periplasm] | several | - | - | -
Pyruvate transport via diffusion (extracellular to periplasm) | Pyruvate [extracellular space] <-> Pyruvate [periplasm] | several | - | WP_040052348.1 or WP_052449788.1 | -
Raffinose transport transport via diffusion extracellular to periplasm | Raffinose [extracellular space] <-> Raffinose [periplasm] | several | - | WP_040052849.1 | -
Ribose transport via diffusion (extracellular to periplasm) | D-Ribose [extracellular space] <-> D-Ribose [periplasm] | several | - | - | -
Shikimate transport via diffusion (extracellular to periplasm) | Shikimate [extracellular space] <-> Shikimate [periplasm] | several | - | - | -
Sulfite transport via diffusion (extracellular to periplasm) | Sulfite [extracellular space] <-> Sulfite [periplasm] | several | - | WP_040052348.1 or WP_052449788.1 | -
Sulfate transport via diffusion (extracellular to periplasm) | Sulfate [extracellular space] <-> Sulfate [periplasm] | several | - | WP_040052348.1 or WP_052449788.1 | -
Spermidine transport via diffusion (extracellular to periplasm) | Spermidine [extracellular space] <-> Spermidine [periplasm] | several | - | - | -
Sulfoaceate transport via diffusion (extracellular to periplasm) | Sulfoacetate [extracellular space] <-> Sulfoacetate [periplasm] | several | - | WP_040052348.1 or WP_052449788.1 | -
Taurine transport via diffusion (extracellular to periplasm) | Taurine [extracellular space] <-> Taurine [periplasm] | several | - | WP_040052348.1 or WP_052449788.1 | -
Trehalose transport via diffusion (extracellular to periplasm) | Trehalose [extracellular space] <-> Trehalose [periplasm] | several | - | - | -
L-tryptophan transport via diffusion (extracellular to periplasm) | L-Tryptophan [extracellular space] <-> L-Tryptophan [periplasm] | several | - | - | -
Thiosulfate transport via diffusion (extracellular to periplasm) | Thiosulfate [extracellular space] <-> Thiosulfate [periplasm] | several | - | WP_040052348.1 or WP_052449788.1 | -
Uracil transport via diffusion (extracellular to periplasm) | Uracil [extracellular space] <-> Uracil [periplasm] | several | - | - | -
L-valine transport via diffusion (extracellular to periplasm) | L-Valine [extracellular space] <-> L-Valine [periplasm] | several | - | WP_040052348.1 or WP_052449788.1 | -
Zinc (Zn+2) transport via diffusion (extracellular to periplasm) | Zinc [extracellular space] <-> Zinc [periplasm] | several | - | WP_040052348.1 or WP_052449788.1 | -

Genes: WP_040052849.1, WP_040052348.1, WP_052449788.1, WP_040050967.1, WP_040049508.1, WP_087128761.1

Subsystem: Transport, Outer Membrane Porin